Pyridoxal 5'-phosphate salvage in Algoriphagus lacus

Class: Cofactor metabolism. Proteins placed by automatic annotation (unreviewed entries).

Sub-pathway: pyridoxal 5'-phosphate from pyridoxine 5'-phosphate
Step 1 of 1: pyridoxal 5'-phosphate synthase (EC 1.4.3.5). Genes: pdxH (D0X99_09615, A0A418PSQ5)
  pyridoxine 5'-phosphate + O2 = pyridoxal 5'-phosphate + H2O2 [RHEA:15149]
  pyridoxamine 5'-phosphate + O2 + H2O = pyridoxal 5'-phosphate + H2O2 + NH4(+) [RHEA:15817]
